L-methionine biosynthesis via salvage pathway in Companilactobacillus nodensis DSM 19682 = JCM 14932 = NBRC 107160

Class: Amino-acid biosynthesis. Proteins placed by automatic annotation (unreviewed entries).

Sub-pathway: S-methyl-5-thio-alpha-D-ribose 1-phosphate from S-methyl-5'-thioadenosine (hydrolase route)
Step 1 of 2: adenosylhomocysteine nucleosidase (EC 3.2.2.9); methylthioadenosine nucleosidase (EC 3.2.2.16). Genes: mtnN (FD03_GL002121, A0A0R1KAU0)
  S-methyl-5'-thioadenosine + H2O = 5-(methylsulfanyl)-D-ribose + adenine [RHEA:13617]
  5'-deoxyadenosine + H2O = 5-deoxy-D-ribose + adenine [RHEA:29859]
  S-adenosyl-L-homocysteine + H2O = S-(5-deoxy-D-ribos-5-yl)-L-homocysteine + adenine [RHEA:17805]
